One subsystem of AGORA2 Bacillus amyloliquefaciens subsp amyloliquefaciens DC 12, a genome-scale metabolic model of Bacillus amyloliquefaciens subsp amyloliquefaciens DC 12, version 2.01: 21 reactions and 20 genes.

1. ATP-Citrate Lyase, EC 2.3.3.8, 4.1.3.6
   ATP + Citrate + CoA -> Acetyl-CoA + ADP + Oxaloacetate + phosphate  (cytosol)
   Genes: g.207940.CDS.2821

2. Oxaloacetate synthase, reversible, EC 2.3.3.1, 2.3.3.3, 4.1.3.7
   Citrate + CoA + H+ <-> Acetyl-CoA + H2O + Oxaloacetate  (cytosol)
   Genes: (g.207940.CDS.2681 or g.207940.CDS.525) or g.207940.CDS.2484

3. Malate Dehydrogenase, EC 1.1.1.299, 1.1.1.37
   L-malate + NAD+ <-> H+ + NADH + Oxaloacetate  (cytosol)
   Genes: g.207940.CDS.2046 or g.207940.CDS.2046

4. ITP oxaloacetate carboxy lyase adding ITP phosphoenolpyruvate forming, irreversible
   ITP(3-) + Oxaloacetate -> CO2 + IDP(3-) + Phosphoenolpyruvate  (cytosol)
   Genes: g.207940.CDS.659

5. phosphoenolpyruvate carboxykinase, EC 4.1.1.49
   ATP + Oxaloacetate <-> ADP + CO2 + Phosphoenolpyruvate  (cytosol)
   Genes: g.207940.CDS.2728

6. aconitase (half-reaction A, Citrate hydro-lyase), EC 4.2.1.3
   Citrate <-> cis-Aconitate + H2O  (cytosol)
   Genes: g.207940.CDS.1528 and g.207940.CDS.1528

7. aconitase (half-reaction B, Isocitrate hydro-lyase), EC 4.2.1.3
   cis-Aconitate + H2O <-> Isocitrate  (cytosol)
   Genes: g.207940.CDS.1528 and g.207940.CDS.1528

8. Citrate Lyase, EC 4.1.3.6
   Citrate -> Acetate + Oxaloacetate  (cytosol)

9. succinate dehyrdogenase, EC 1.3.99.1
   FADH2 + Ubiquinone-8 <-> FAD + Ubiquinol-8  (cytosol)
   Genes: (g.207940.CDS.2685 and g.207940.CDS.2919) or g.207940.CDS.2256

10. 3-Carboxy-1-hydroxypropyl-ThPP:lipoamide, EC 1.2.4.2
   3-Carboxy-1-hydroxypropyl-ThPP + lipoamide <-> S-Succinyldihydrolipoamide + Thiamine diphosphate  (cytosol)
   Genes: g.207940.CDS.1161

11. 2-oxoglutarate dehydrogenase, EC 1.2.4.2
   2-Oxoglutarate + H+ + Thiamine diphosphate -> 3-Carboxy-1-hydroxypropyl-ThPP + CO2  (cytosol)
   Genes: g.207940.CDS.1161

12. fumarate reductase, EC 1.3.99.1
   Fumarate + Menaquinol 8 -> Menaquinone 8 + Succinate  (cytosol)
   Genes: g.207940.CDS.2685 or unknown genes and g.207940.CDS.2256 and unknown gene) or (g.207940.CDS.2919 and g.207940.CDS.2685)

13. succinate dehydrogenase, EC 1.3.5.2
   FAD + Succinate <-> FADH2 + Fumarate  (cytosol)
   Genes: g.207940.CDS.2685 and g.207940.CDS.2919 and g.207940.CDS.2256

14. fumarate reductase, EC 1.3.99.1
   2-Demethylmenaquinol 8 + Fumarate -> 2-Demethylmenaquinone 8 + Succinate  (cytosol)
   Genes: g.207940.CDS.2685 or (unknown gene and g.207940.CDS.2256 and unknown genes or (g.207940.CDS.2685 and g.207940.CDS.2919)

15. succinate dehydrogenase (irreversible), EC 1.3.5.2
   Ubiquinone-8 + Succinate -> Fumarate + Ubiquinol-8  (cytosol)
   Genes: g.207940.CDS.2685 or unknown genes and g.207940.CDS.2256 and unknown genes or (g.207940.CDS.2685 and g.207940.CDS.2919)

16. fumarate reductase, EC 1.3.99.1
   Fumarate + Ubiquinol-8 -> Ubiquinone-8 + Succinate  (cytosol)

17. succinyl-CoA synthetase (ADP-forming), EC 6.2.1.5
   ATP + CoA + Succinate <-> ADP + phosphate + Succinyl-CoA  (cytosol)
   Genes: g.207940.CDS.94 and g.207940.CDS.503

18. succinyl-CoA:enzyme N6-(dihydrolipoyl)lysine S-succinyltransferase, irreversible
   dihydrolipoamide + Succinyl-CoA -> S-Succinyldihydrolipoamide + CoA  (cytosol)
   Genes: g.207940.CDS.1832

19. Fumarase, EC 4.2.1.2
   Fumarate + H2O <-> L-malate  (cytosol)
   Genes: g.207940.CDS.3413

20. malic enzyme (NAD), EC 1.1.1.38
   L-malate + NAD+ -> CO2 + NADH + Pyruvate  (cytosol)
   Genes: g.207940.CDS.2491 or g.207940.CDS.2371 or g.207940.CDS.1485

21. pyruvate carboxylase, EC 6.4.1.1
   ATP + Bicarbonate + Pyruvate -> ADP + H+ + Oxaloacetate + phosphate  (cytosol)
   Genes: g.207940.CDS.235

Subsystem: Citric acid cycle